Pathway: Citrate cycle (TCA cycle) - Strongylocentrotus purpuratus (purple sea urchin)
KEGG pathway spu00020
Organism: Strongylocentrotus purpuratus (purple sea urchin) (Eukaryotes > Animals > other Deuterostomes > Echinoderms)
Derived from the reference map by orthology, which does not show that the pathway is active here.
Class: Metabolism > Carbohydrate metabolism

The citrate cycle (TCA cycle, Krebs cycle) is an important aerobic pathway for the final steps of the oxidation of carbohydrates and fatty acids. The cycle starts with acetyl-CoA, the activated form of acetate, derived from glycolysis and pyruvate oxidation for carbohydrates and from beta oxidation of fatty acids. The two-carbon acetyl group in acetyl-CoA is transferred to the four-carbon compound of oxaloacetate to form the six-carbon compound of citrate. In a series of reactions two carbons in citrate are oxidized to CO2 and the reaction pathway supplies NADH for use in the oxidative phosphorylation and other metabolic processes. The pathway also supplies important precursor metabolites including 2-oxoglutarate. At the end of the cycle the remaining four-carbon part is transformed back to oxaloacetate. According to the genome sequence data, many organisms seem to lack genes for the full cycle, but contain genes for specific segments.

[Citrate cycle (TCA cycle, Krebs cycle) (module M00009, complete in this genome)]
Step 1: Acetyl-CoA + Oxaloacetate <=> Citrate. Citrate + CoA <=> Acetyl-CoA + H2O + Oxaloacetate (R00351, EC 2.3.3.1). Catalysed by citrate synthase: cs (590444).
Step 2: Citrate <=> Isocitrate. Citrate <=> cis-Aconitate + H2O (R01325, EC 4.2.1.3). Catalysed by aconitate hydratase: aco2 (577783), aco1 (586198). Then: Isocitrate <=> cis-Aconitate + H2O (R01900, EC 4.2.1.3). Catalysed by aconitate hydratase: aco2, aco1. Alternatively: Citrate <=> Isocitrate (R01324, EC 4.2.1.3). Catalysed by aconitate hydratase: aco2, aco1.
Step 3: Isocitrate => 2-Oxoglutarate. Isocitrate + NADP+ <=> Oxalosuccinate + NADPH + H+ (R01899, EC 1.1.1.42). Catalysed by isocitrate dehydrogenase: idh2 (580429), idh1 (581147). Then: Oxalosuccinate <=> 2-Oxoglutarate + CO2 (R00268, EC 1.1.1.42). Catalysed by isocitrate dehydrogenase: idh2, idh1. Alternatively: Isocitrate + NADP+ <=> 2-Oxoglutarate + CO2 + NADPH + H+ (R00267, EC 1.1.1.42). Catalysed by isocitrate dehydrogenase: idh2, idh1. Alternatively: Isocitrate + NAD+ <=> 2-Oxoglutarate + CO2 + NADH + H+ (R00709, EC 1.1.1.41). Catalysed by isocitrate dehydrogenase (NAD+): idh3g (578131), idh3b (584151), idh3a (587700).
Step 4: 2-Oxoglutarate + Enzyme N6-(lipoyl)lysine => [Dihydrolipoyllysine-residue succinyltransferase] S-succinyldihydrolipoyllysine. 2-Oxoglutarate + Thiamin diphosphate <=> 3-Carboxy-1-hydroxypropyl-ThPP + CO2 (R00621, EC 1.2.4.2). Catalysed by 2-oxoglutarate dehydrogenase E1 component: 587800. Then: 3-Carboxy-1-hydroxypropyl-ThPP + Enzyme N6-(lipoyl)lysine <=> [Dihydrolipoyllysine-residue succinyltransferase] S-succinyldihydrolipoyllysine + Thiamin diphosphate (R03316, EC 1.2.4.2). Catalysed by 2-oxoglutarate dehydrogenase E1 component: 587800. Alternatively: 2-Oxoglutarate + Enzyme N6-(lipoyl)lysine <=> [Dihydrolipoyllysine-residue succinyltransferase] S-succinyldihydrolipoyllysine + CO2 (R01700, EC 1.2.4.2). Catalysed by 2-oxoglutarate dehydrogenase E1 component: 587800.
Step 5: [Dihydrolipoyllysine-residue succinyltransferase] S-succinyldihydrolipoyllysine <=> Succinyl-CoA + Enzyme N6-(dihydrolipoyl)lysine. Succinyl-CoA + Enzyme N6-(dihydrolipoyl)lysine <=> CoA + [Dihydrolipoyllysine-residue succinyltransferase] S-succinyldihydrolipoyllysine (R02570, EC 2.3.1.61). Catalysed by 2-oxoglutarate dehydrogenase E2 component (dihydrolipoamide succinyltransferase): dlst (576084).
Step 6: Enzyme N6-(dihydrolipoyl)lysine <=> Enzyme N6-(lipoyl)lysine. Enzyme N6-(dihydrolipoyl)lysine + NAD+ <=> Enzyme N6-(lipoyl)lysine + NADH + H+ (R07618, EC 1.8.1.4). Catalysed by dihydrolipoyl dehydrogenase: dld (577103).
Step 7: Succinyl-CoA <=> Succinate. GTP + Succinate + CoA <=> GDP + Orthophosphate + Succinyl-CoA (R00432, EC 6.2.1.4). Catalysed by succinyl-CoA synthetase alpha subunit: 115924034, 581456; succinyl-CoA synthetase beta subunit: suclg2 (581428), sucla2 (581673). Alternatively: ITP + Succinate + CoA <=> IDP + Orthophosphate + Succinyl-CoA (R00727, EC 6.2.1.4). Catalysed by succinyl-CoA synthetase alpha subunit: 115924034, 581456; succinyl-CoA synthetase beta subunit: suclg2, sucla2.
Step 8: Succinate <=> Fumarate. Quinone + Succinate <=> Hydroquinone + Fumarate (R02164, EC 1.3.5.1). Catalysed by succinate dehydrogenase (ubiquinone) flavoprotein subunit: sdha (580610); succinate dehydrogenase (ubiquinone) iron-sulfur subunit: 115918522, 589263; succinate dehydrogenase (ubiquinone) cytochrome b560 subunit: sdhc (577495); succinate dehydrogenase (ubiquinone) membrane anchor subunit: sdhd (588082).
Step 9: Fumarate <=> (S)-Malate. (S)-Malate <=> Fumarate + H2O (R01082, EC 4.2.1.2). Catalysed by fumarate hydratase, class I: 105447566, 577019; fumarate hydratase, class II: fh (580992).
Step 10: (S)-Malate <=> Oxaloacetate. (S)-Malate + NAD+ <=> Oxaloacetate + NADH + H+ (R00342, EC 1.1.1.37). Catalysed by malate dehydrogenase: mdh1 (591635); malate dehydrogenase: 115926793, 587163.

[Pyruvate oxidation, pyruvate => acetyl-CoA (module M00307, complete in this genome)]
Step 1: Pyruvate + Thiamin diphosphate => 2-(alpha-Hydroxyethyl)thiamine diphosphate. Pyruvate + Thiamin diphosphate <=> 2-(alpha-Hydroxyethyl)thiamine diphosphate + CO2 (R00014, EC 1.2.4.1). Catalysed by pyruvate dehydrogenase E1 component subunit alpha: 752050; pyruvate dehydrogenase E1 component subunit beta: pdhb (100891958).
Step 2: 2-(alpha-Hydroxyethyl)thiamine diphosphate + Enzyme N6-(lipoyl)lysine <=> [Dihydrolipoyllysine-residue acetyltransferase] S-acetyldihydrolipoyllysine + Thiamin diphosphate (R03270, EC 1.2.4.1). Catalysed by pyruvate dehydrogenase E1 component subunit alpha: 752050; pyruvate dehydrogenase E1 component subunit beta: pdhb.
Step 3: [Dihydrolipoyllysine-residue acetyltransferase] S-acetyldihydrolipoyllysine <=> Acetyl-CoA + Enzyme N6-(dihydrolipoyl)lysine. Acetyl-CoA + Enzyme N6-(dihydrolipoyl)lysine <=> CoA + [Dihydrolipoyllysine-residue acetyltransferase] S-acetyldihydrolipoyllysine (R02569, EC 2.3.1.12). Catalysed by pyruvate dehydrogenase E2 component (dihydrolipoyllysine-residue acetyltransferase): dlat (576867).
Alternative to steps 1-3: Pyruvate => Acetyl-CoA. Pyruvate + CoA + NAD+ <=> Acetyl-CoA + CO2 + NADH + H+ (R00209, EC 1.2.1.104). Catalysed by pyruvate dehydrogenase E1 component subunit alpha: 752050; pyruvate dehydrogenase E1 component subunit beta: pdhb; dihydrolipoyl dehydrogenase: dld; pyruvate dehydrogenase E2 component (dihydrolipoyllysine-residue acetyltransferase): dlat.
Step 4: Enzyme N6-(dihydrolipoyl)lysine <=> Enzyme N6-(lipoyl)lysine. Reaction R07618 (dld), as in step 6 of module M00009.

[Further reactions]
Acetyl-CoA + Oxaloacetate <=> Citrate. ATP + Citrate + CoA <=> ADP + Orthophosphate + Acetyl-CoA + Oxaloacetate (R00352, EC 2.3.3.8). Catalysed by ATP citrate (pro-S)-lyase: 105443595, 587157, 594785.
Oxaloacetate => Phosphoenolpyruvate. GTP + Oxaloacetate <=> GDP + Phosphoenolpyruvate + CO2 (R00431, EC 4.1.1.32). Catalysed by phosphoenolpyruvate carboxykinase (GTP): 752532.
Oxaloacetate => Phosphoenolpyruvate. ITP + Oxaloacetate <=> IDP + Phosphoenolpyruvate + CO2 (R00726, EC 4.1.1.32). Catalysed by phosphoenolpyruvate carboxykinase (GTP): 752532.
Pyruvate => Oxaloacetate. ATP + Pyruvate + HCO3- <=> ADP + Orthophosphate + Oxaloacetate (R00344, EC 6.4.1.1). Catalysed by pyruvate carboxylase: pc (574782).

[Compounds on the reference map, across all species]
Pyruvate; Acetyl-CoA; 2-Oxoglutarate; Oxaloacetate; Succinate; Thiamin diphosphate; Phosphoenolpyruvate; Succinyl-CoA; Fumarate; (S)-Malate; Citrate; Isocitrate; cis-Aconitate; 2-(alpha-Hydroxyethyl)thiamine diphosphate; Oxalosuccinate; 3-Carboxy-1-hydroxypropyl-ThPP; Enzyme N6-(lipoyl)lysine; Enzyme N6-(dihydrolipoyl)lysine; [Dihydrolipoyllysine-residue succinyltransferase] S-succinyldihydrolipoyllysine; [Dihydrolipoyllysine-residue acetyltransferase] S-acetyldihydrolipoyllysine

[Modules complete in this genome]
Citrate cycle, first carbon oxidation, oxaloacetate => 2-oxoglutarate (M00010)
Citrate cycle, second carbon oxidation, 2-oxoglutarate => oxaloacetate (M00011)
Gluconeogenesis, oxaloacetate => fructose-6P (M00003)
Citrate cycle (TCA cycle, Krebs cycle) (M00009)
Pyruvate oxidation, pyruvate => acetyl-CoA (M00307)

[Related pathways]
Glycolysis / Gluconeogenesis; Ascorbate and aldarate metabolism; Fatty acid biosynthesis; Fatty acid elongation; Fatty acid degradation; Oxidative phosphorylation; Arginine biosynthesis; Alanine, aspartate and glutamate metabolism; Valine, leucine and isoleucine degradation; Tyrosine metabolism; D-Amino acid metabolism; Glyoxylate and dicarboxylate metabolism
